Organism: Nocardioides exalbidus. Proteins placed by automatic annotation (unreviewed entries).

Sub-pathway: cob(II)yrinate a,c-diamide from precorrin-2 (aerobic route)
Step 9 of 10: hydrogenobyrinic acid a,c-diamide synthase (glutamine-hydrolyzing) (EC 6.3.5.9). Genes: cobB (SAMN04489844_1055, A0A1H4M6J4)
  hydrogenobyrinate + 2 L-glutamine + 2 ATP + 2 H2O = hydrogenobyrinate a,c-diamide + 2 L-glutamate + 2 ADP + 2 phosphate + 2 H(+) [RHEA:12544]

Sub-pathway: adenosylcobalamin from cob(II)yrinate a,c-diamide
Step 2 of 7: corrinoid adenosyltransferase (EC 2.5.1.17). Genes: SAMN04489844_2991 (A0A1H4VD92)
  2 cob(II)alamin + reduced [electron-transfer flavoprotein] + 2 ATP = 2 adenosylcob(III)alamin + 2 triphosphate + oxidized [electron-transfer flavoprotein] + 3 H(+) [RHEA:28671]
  2 cob(II)yrinate a,c diamide + reduced [electron-transfer flavoprotein] + 2 ATP = 2 adenosylcob(III)yrinate a,c-diamide + 2 triphosphate + oxidized [electron-transfer flavoprotein] + 3 H(+) [RHEA:11528]
Step 5 of 7: adenosylcobinamide-phosphate guanylyltransferase (EC 2.7.7.62); adenosylcobinamide kinase (EC 2.7.1.156). Genes: SAMN04489844_3206 (A0A1H4W9X2)
  adenosylcob(III)inamide phosphate + GTP + H(+) = adenosylcob(III)inamide-GDP + diphosphate [RHEA:22712]
  adenosylcob(III)inamide + ATP = adenosylcob(III)inamide phosphate + ADP + H(+) [RHEA:15769]
  adenosylcob(III)inamide + GTP = adenosylcob(III)inamide phosphate + GDP + H(+) [RHEA:15765]
Step 7 of 7: adenosylcobinamide-GDP ribazoletransferase (EC 2.7.8.26). Genes: cobS (SAMN04489844_3207, A0A1H4W8J6)
  alpha-ribazole + adenosylcob(III)inamide-GDP = adenosylcob(III)alamin + GMP + H(+) [RHEA:16049]
  alpha-ribazole 5'-phosphate + adenosylcob(III)inamide-GDP = adenosylcob(III)alamin 5'-phosphate + GMP + H(+) [RHEA:23560]

Not placed at a step:
Other members. Genes: SAMN04489844_1051 (A0A1H4M5M9), SAMN04489844_1041 (A0A1H4M677), SAMN04489844_1042 (A0A1H4M6D0), SAMN04489844_1043 (A0A1H4M6I5), SAMN04489844_1063 (A0A1H4M963), cobQ (SAMN04489844_1064, A0A1H4M9B2)

Pathway: adenosylcobalamin biosynthesis (cofactor biosynthesis) in Nocardioides exalbidus.
